# Cell division > meiotic recombination > meiotic exit > regulatory protein (MS5/TDM1) of meiotic exit

Organism: Manihot esculenta
Source: MapMan bin assignment (MapMan store resource 540)

Genes assigned to this bin (3):
- LOC110609044 (protein POLLENLESS 3-LIKE 2)
- LOC110618919 (protein POLLENLESS 3-LIKE 2)
- LOC110631245 (protein POLLENLESS 3)

Identifier: 13.3.6.1
Parent bin: Cell division > meiotic recombination > meiotic exit
